Clusters of the STRING functional association network
Organism: Vigna angularis

Formation of cytoplasmic translation initiation complex: A0A0L9T865, A0A0L9TDF5, A0A0L9TDG1, A0A0L9TDS4, A0A0L9THC2, A0A0L9TS33, A0A0L9TUG0, A0A0L9TYB1, A0A0L9U1T3, A0A0L9U9H6, A0A0L9U9Z9, A0A0L9UH68, A0A0L9UI93, A0A0L9UII6, A0A0L9UL19, A0A0L9URH1, A0A0L9USY3, A0A0L9UW32, A0A0L9V2E9, A0A0L9VBX2, A0A0L9VGE6, A0A0L9VHX6, A0A0L9VMF5, A0A0L9VQ76
Eukaryotic 43S preinitiation complex: A0A0L9T865, A0A0L9TDG1, A0A0L9TDS4, A0A0L9THC2, A0A0L9TS33, A0A0L9TUG0, A0A0L9TYB1, A0A0L9U9H6, A0A0L9U9Z9, A0A0L9UH68, A0A0L9UI93, A0A0L9UII6, A0A0L9USY3, A0A0L9UW32, A0A0L9VHX6, A0A0L9VMF5
Complex I biogenesis, and Cytochrome complex: A0A0L9T585, A0A0L9T7J6, A0A0L9T951, A0A0L9T9T3, A0A0L9T9X4, A0A0L9T9Z6, A0A0L9TAP4, A0A0L9TAP6, A0A0L9TDQ9, A0A0L9TIY7, A0A0L9TJZ7, A0A0L9TPB7, A0A0L9TUR6, A0A0L9TV12, A0A0L9TX67, A0A0L9TY79, A0A0L9TZI0, A0A0L9U127, A0A0L9U2J6, A0A0L9U2L0, A0A0L9U2R5, A0A0L9U4P4, A0A0L9U5E2, A0A0L9U5X2, A0A0L9U8U7, A0A0L9U943, A0A0L9UHA5, A0A0L9UHD4, A0A0L9UHZ4, A0A0L9UK08, A0A0L9UNZ4, A0A0L9UUH7, A0A0L9UYR4, A0A0L9UZE9, A0A0L9V1Y8, A0A0L9V2C1, NdhH, A0A0L9V8D8, NdhK, A0A0L9VE62, A0A0L9VEQ0, A0A0L9VFH0, A0A0L9VGG9, A0A0L9VGX1, A0A0L9VJ29, A0A0L9VJG9, A0A0L9VJN8, A0A0L9VMG0, A0A0L9VPZ7, A0A0L9VQ68, A0A0L9VQC3, A0A0L9VRZ7
Complex I biogenesis, and Respiratory chain complex III: A0A0L9T585, A0A0L9T7J6, A0A0L9T951, A0A0L9T9T3, A0A0L9T9X4, A0A0L9TAP4, A0A0L9TAP6, A0A0L9TDQ9, A0A0L9TIY7, A0A0L9TPB7, A0A0L9TUR6, A0A0L9TV12, A0A0L9TX67, A0A0L9TY79, A0A0L9TZI0, A0A0L9U127, A0A0L9U2J6, A0A0L9U2L0, A0A0L9U2R5, A0A0L9U4P4, A0A0L9U5E2, A0A0L9U5X2, A0A0L9U8U7, A0A0L9U943, A0A0L9UHA5, A0A0L9UHD4, A0A0L9UK08, A0A0L9UNZ4, A0A0L9UUH7, A0A0L9UYR4, A0A0L9UZE9, A0A0L9V1Y8, A0A0L9V2C1, NdhH, A0A0L9V8D8, NdhK, A0A0L9VE62, A0A0L9VEQ0, A0A0L9VFH0, A0A0L9VGG9, A0A0L9VGX1, A0A0L9VJG9, A0A0L9VJN8, A0A0L9VMG0, A0A0L9VPZ7, A0A0L9VQC3, A0A0L9VRZ7
Complex I biogenesis, and Respiratory chain complex III: A0A0L9T585, A0A0L9T7J6, A0A0L9T9T3, A0A0L9T9X4, A0A0L9TAP6, A0A0L9TIY7, A0A0L9TPB7, A0A0L9TUR6, A0A0L9TV12, A0A0L9TX67, A0A0L9TY79, A0A0L9TZI0, A0A0L9U127, A0A0L9U2J6, A0A0L9U2L0, A0A0L9U2R5, A0A0L9U4P4, A0A0L9U5E2, A0A0L9U5X2, A0A0L9U8U7, A0A0L9U943, A0A0L9UHA5, A0A0L9UHD4, A0A0L9UK08, A0A0L9UNZ4, A0A0L9UUH7, A0A0L9UYR4, A0A0L9UZE9, A0A0L9V1Y8, A0A0L9V2C1, NdhH, A0A0L9V8D8, NdhK, A0A0L9VE62, A0A0L9VFH0, A0A0L9VGG9, A0A0L9VGX1, A0A0L9VJG9, A0A0L9VJN8, A0A0L9VMG0, A0A0L9VQC3, A0A0L9VRZ7
Complex I biogenesis, and Respiratory chain complex III: A0A0L9T585, A0A0L9T7J6, A0A0L9T9T3, A0A0L9T9X4, A0A0L9TAP6, A0A0L9TIY7, A0A0L9TPB7, A0A0L9TUR6, A0A0L9TV12, A0A0L9TX67, A0A0L9TY79, A0A0L9U127, A0A0L9U2J6, A0A0L9U2L0, A0A0L9U4P4, A0A0L9U5E2, A0A0L9U5X2, A0A0L9U8U7, A0A0L9U943, A0A0L9UHA5, A0A0L9UHD4, A0A0L9UK08, A0A0L9UNZ4, A0A0L9UUH7, A0A0L9UYR4, A0A0L9UZE9, A0A0L9V1Y8, A0A0L9V2C1, NdhH, A0A0L9V8D8, NdhK, A0A0L9VFH0, A0A0L9VGG9, A0A0L9VGX1, A0A0L9VJN8, A0A0L9VMG0, A0A0L9VRZ7
NADH dehydrogenase (ubiquinone) activity, and Cytochrome complex: A0A0L9T585, A0A0L9T7J6, A0A0L9T9T3, A0A0L9T9X4, A0A0L9TAP6, A0A0L9TIY7, A0A0L9TPB7, A0A0L9TUR6, A0A0L9TV12, A0A0L9TX67, A0A0L9U127, A0A0L9U4P4, A0A0L9U5E2, A0A0L9U5X2, A0A0L9U8U7, A0A0L9U943, A0A0L9UHA5, A0A0L9UHD4, A0A0L9UNZ4, A0A0L9UUH7, A0A0L9UYR4, A0A0L9V1Y8, A0A0L9V2C1, A0A0L9V8D8, A0A0L9VFH0, A0A0L9VGG9, A0A0L9VGX1, A0A0L9VJN8, A0A0L9VMG0, A0A0L9VRZ7
NADH dehydrogenase (ubiquinone) activity, and Mitochondrial electron transport, ubiquinol to cytochrome c: A0A0L9T585, A0A0L9T7J6, A0A0L9T9T3, A0A0L9TAP6, A0A0L9TIY7, A0A0L9TPB7, A0A0L9TUR6, A0A0L9TV12, A0A0L9TX67, A0A0L9U127, A0A0L9U5E2, A0A0L9U8U7, A0A0L9U943, A0A0L9UHA5, A0A0L9UHD4, A0A0L9UNZ4, A0A0L9UYR4, A0A0L9V1Y8, A0A0L9V2C1, A0A0L9V8D8, A0A0L9VFH0, A0A0L9VGG9, A0A0L9VGX1, A0A0L9VJN8, A0A0L9VMG0
NADH dehydrogenase (ubiquinone) activity, and NADH ubiquinone oxidoreductase subunit NDUFA12: A0A0L9TAP6, A0A0L9TPB7, A0A0L9TUR6, A0A0L9TV12, A0A0L9TX67, A0A0L9U127, A0A0L9U5E2, A0A0L9U943, A0A0L9UHA5, A0A0L9UHD4, A0A0L9UNZ4, A0A0L9UYR4, A0A0L9V1Y8, A0A0L9V8D8, A0A0L9VFH0, A0A0L9VGX1, A0A0L9VJN8
NADH dehydrogenase (ubiquinone) activity, and NADH ubiquinone oxidoreductase subunit NDUFA12: A0A0L9TAP6, A0A0L9TPB7, A0A0L9TUR6, A0A0L9TV12, A0A0L9TX67, A0A0L9U127, A0A0L9U5E2, A0A0L9U943, A0A0L9UHA5, A0A0L9V8D8, A0A0L9VFH0, A0A0L9VGX1
NADH dehydrogenase (ubiquinone) activity, and NADH ubiquinone oxidoreductase subunit NDUFA12: A0A0L9TAP6, A0A0L9TV12, A0A0L9U127, A0A0L9V8D8, A0A0L9VFH0
NADH dehydrogenase (ubiquinone) activity: A0A0L9TPB7, A0A0L9TUR6, A0A0L9TX67, A0A0L9U5E2, A0A0L9U943
Eukaryotic 43S preinitiation complex: A0A0L9TDG1, A0A0L9THC2, A0A0L9TS33, A0A0L9TUG0, A0A0L9TYB1, A0A0L9U9Z9, A0A0L9UH68, A0A0L9UII6, A0A0L9USY3, A0A0L9UW32, A0A0L9VMF5
Mitochondrial respiratory chain complex IV, and Mitochondrial electron transport, ubiquinol to cytochrome c: A0A0L9T585, A0A0L9T9T3, A0A0L9TIY7, A0A0L9U8U7, A0A0L9V2C1, A0A0L9VGG9
Mixed, incl. CHCH domain, and [NiFe]-hydrogenase, large subunit: A0A0L9TY79, A0A0L9UK08, A0A0L9UZE9, NdhH, NdhK
Eukaryotic translation initiation factor 3 complex, eIF3m, and Eukaryotic translation initiation factor 3 complex, eIF3e: A0A0L9TS33, A0A0L9TUG0, A0A0L9TYB1, A0A0L9U9Z9, A0A0L9USY3
Cytochrome c-like domain superfamily, and Cytochrome-c oxidase activity: A0A0L9TC06, A0A0L9TGC6, PsbB, A0A0L9UPP4, A0A0L9VN79
Gamma carbonic anhydrase-like, and NADH dehydrogenase complex: A0A0L9T4J6, A0A0L9TJY1, A0A0L9TRK2, A0A0L9U5N9, A0A0L9UQ74, A0A0L9UQY5, A0A0L9UX62, A0A0L9V7A4, A0A0L9V7N9, A0A0L9V9N2, A0A0L9VD61, A0A0L9VE47, A0A0L9VPS9
NADH dehydrogenase complex: A0A0L9T4J6, A0A0L9UQ74, A0A0L9V7N9, A0A0L9VD61, A0A0L9VE47
Gamma carbonic anhydrase-like, and Adrenodoxin: A0A0L9TRK2, A0A0L9U5N9, A0A0L9UQY5, A0A0L9V9N2, A0A0L9VPS9
Mitochondrial respiratory chain complex I assembly: A0A0L9TQF3, A0A0L9UK23, A0A0L9V8V1, A0A0L9VQK9, A0A0L9VUT6
Cytochrome oxidase c subunit VIb, and Cytochrome-c oxidase activity: Cox3, A0A0L9TE21, A0A0L9U2C6, A0A0L9U9J4, A0A0L9UZP8
Mixed, incl. Ferredoxin--NADP reductase, and Ferredoxin [2Fe-2S], plant: A0A0L9TBZ8, PetA, A0A0L9TPV7, A0A0L9U0S8, A0A0L9U279, A0A0L9UMK1, A0A0L9V724, A0A0L9V7A9, A0A0L9V9D5, A0A0L9VDT1
Ferredoxin--NADP reductase, and Ferredoxin [2Fe-2S], plant: A0A0L9TBZ8, A0A0L9TPV7, A0A0L9V724, A0A0L9V7A9, A0A0L9VDT1
Respiratory chain complex II assembly, and Regulation of ribosomal subunit export from nucleus: A0A0L9T8M2, A0A0L9TA11, A0A0L9TK34, A0A0L9UQZ9, A0A0L9VHT4
Insulin receptor recycling: A0A0L9T4L8, A0A0L9T5C0, A0A0L9T5H1, A0A0L9T5V7, A0A0L9T9F1, A0A0L9TAR6, A0A0L9TBA0, A0A0L9TG67, A0A0L9TNS8, A0A0L9TX36, A0A0L9TY06, A0A0L9TYR7, A0A0L9U1W8, A0A0L9U2H0, A0A0L9U2K5, A0A0L9U3L5, A0A0L9U7B9, A0A0L9U8J1, A0A0L9U925, A0A0L9UGA7, A0A0L9UGT6, A0A0L9UKA4, A0A0L9UKP2, A0A0L9UND6, A0A0L9UNS0, A0A0L9UZE3, A0A0L9V2Y0, A0A0L9V7K8, A0A0L9V7S0, A0A0L9V7S8, A0A0L9V953, A0A0L9VLB6, A0A0L9VQD9, A0A0L9VV30, A0A0L9VV77
Insulin receptor recycling: A0A0L9T4L8, A0A0L9T5C0, A0A0L9T5H1, A0A0L9T9F1, A0A0L9TAR6, A0A0L9TG67, A0A0L9TNS8, A0A0L9TX36, A0A0L9TY06, A0A0L9TYR7, A0A0L9U1W8, A0A0L9U2H0, A0A0L9U2K5, A0A0L9U3L5, A0A0L9U7B9, A0A0L9U925, A0A0L9UGA7, A0A0L9UGT6, A0A0L9UKA4, A0A0L9UKP2, A0A0L9UND6, A0A0L9UNS0, A0A0L9UZE3, A0A0L9V7K8, A0A0L9V7S0, A0A0L9V7S8, A0A0L9V953, A0A0L9VLB6, A0A0L9VQD9, A0A0L9VV30
Proton-transporting V-type ATPase complex: A0A0L9T4L8, A0A0L9T5C0, A0A0L9T5H1, A0A0L9T9F1, A0A0L9TAR6, A0A0L9TG67, A0A0L9TNS8, A0A0L9TX36, A0A0L9TY06, A0A0L9TYR7, A0A0L9U1W8, A0A0L9U2H0, A0A0L9U2K5, A0A0L9U3L5, A0A0L9U7B9, A0A0L9U925, A0A0L9UKA4, A0A0L9UKP2, A0A0L9UND6, A0A0L9UNS0, A0A0L9UZE3, A0A0L9V7K8, A0A0L9V7S8, A0A0L9VLB6, A0A0L9VQD9
Proton-transporting V-type ATPase complex: A0A0L9T4L8, A0A0L9T5C0, A0A0L9T5H1, A0A0L9T9F1, A0A0L9TAR6, A0A0L9TX36, A0A0L9TY06, A0A0L9TYR7, A0A0L9U1W8, A0A0L9U2H0, A0A0L9U2K5, A0A0L9U3L5, A0A0L9U7B9, A0A0L9U925, A0A0L9UZE3, A0A0L9V7S8, A0A0L9VLB6, A0A0L9VQD9
Proton-transporting V-type ATPase, V1 domain, and ATP synthase subunit D: A0A0L9T4L8, A0A0L9T5C0, A0A0L9T5H1, A0A0L9T9F1, A0A0L9TAR6, A0A0L9TY06, A0A0L9TYR7, A0A0L9U1W8, A0A0L9U2H0, A0A0L9U3L5, A0A0L9U7B9, A0A0L9U925, A0A0L9VLB6
Proton-transporting V-type ATPase, V1 domain, and ATP synthase subunit D: A0A0L9T4L8, A0A0L9T9F1, A0A0L9TAR6, A0A0L9U1W8, A0A0L9U2H0
Vacuolar proton-transporting V-type ATPase, V1 domain, and ATP synthase subunit D: A0A0L9T5C0, A0A0L9T5H1, A0A0L9TY06, A0A0L9U3L5, A0A0L9U7B9
Proton-transporting ATP synthase activity, rotational mechanism, and C5HC2 zinc finger: A0A0L9T3G2, A0A0L9T5Y8, A0A0L9T832, A0A0L9TDK1, A0A0L9TE08, A0A0L9TFH9, A0A0L9TG92, A0A0L9TQD6, A0A0L9TZC3, AtpH, A0A0L9U8V6, A0A0L9UBW0, AtpE, A0A0L9UF23, A0A0L9UH58, A0A0L9UIB6, A0A0L9UQ38, A0A0L9UR24, A0A0L9USG8, A0A0L9UWR9, A0A0L9V4E2, A0A0L9V9K8, A0A0L9VAU3, A0A0L9VEA8, A0A0L9VED7, A0A0L9VUQ7
Proton-transporting ATP synthase activity, rotational mechanism, and C5HC2 zinc finger: A0A0L9T3G2, A0A0L9T5Y8, A0A0L9TFH9, A0A0L9TG92, A0A0L9TZC3, A0A0L9UBW0, A0A0L9UF23, A0A0L9UIB6, A0A0L9UQ38, A0A0L9UR24, A0A0L9USG8, A0A0L9UWR9, A0A0L9V4E2, A0A0L9V9K8, A0A0L9VAU3, A0A0L9VEA8, A0A0L9VUQ7
Proton-transporting ATP synthase complex, catalytic core F(1), and ATP synthase subunit C: A0A0L9TFH9, A0A0L9TG92, A0A0L9TZC3, A0A0L9UBW0, A0A0L9UF23, A0A0L9UIB6, A0A0L9UR24, A0A0L9UWR9, A0A0L9V4E2, A0A0L9V9K8, A0A0L9VEA8, A0A0L9VUQ7
Proton motive force-driven mitochondrial ATP synthesis, and Proton-transporting ATP synthase, stator stalk: A0A0L9TFH9, A0A0L9TG92, A0A0L9TZC3, A0A0L9UIB6, A0A0L9UWR9
Translation initiation factor binding, and ARC6, IMS domain: A0A0L9TDF5, A0A0L9UL19, A0A0L9URH1, A0A0L9V2E9, A0A0L9VBX2, A0A0L9VQ76
Proton-transporting ATP synthase activity, rotational mechanism: A0A0L9TQD6, AtpH, AtpE, A0A0L9UH58, A0A0L9VED7
Pyrophosphate hydrolysis, and P-type ATPase, subfamily IIIA: A0A0L9TEV8, A0A0L9TR16, A0A0L9TRX0, A0A0L9TXY3, A0A0L9UPH0, A0A0L9UPN5, A0A0L9UR31, A0A0L9VFS0, A0A0L9VHF9, A0A0L9VP17, A0A0L9VQ85, A0A0L9VU84
Pyrophosphate hydrolysis, and Conserved oligomeric complex COG6: A0A0L9TR16, A0A0L9TRX0, A0A0L9VFS0, A0A0L9VQ85, A0A0L9VU84
